Organism: Eudyptes chrysocome. Proteins placed by automatic annotation (unreviewed entries).

Sub-pathway: dUMP from dCTP (dUTP route)
Step 2 of 2: dUTP diphosphatase (EC 3.6.1.23). Genes: DUT (FQV12_0002954, A0A8J4KTM5)
  dUTP + H2O = dUMP + diphosphate + H(+) [RHEA:10248]

Pathway: dUMP biosynthesis (pyrimidine metabolism) in Eudyptes chrysocome.
